# Multi-process regulation > circadian clock system > morning element regulation > activation factor (TCP20)

Organism: Helianthus annuus
Source: MapMan bin assignment (PLAZA 5.0)

Genes assigned to this bin (2):
- HanXRQChr09g0256441
- HanXRQChr07g0198131

Identifier: 27.1.5.2
Parent bin: Multi-process regulation > circadian clock system > morning element regulation
